DTTP biosynthesis in Inquilinus limosus

Class: Pyrimidine metabolism. Proteins placed by automatic annotation (unreviewed entries).

Member: thymidylate synthase (FAD) (EC 2.1.1.148). Genes: thyX (BWR60_18930, A0A211ZK07)
  dUMP + (6R)-5,10-methylene-5,6,7,8-tetrahydrofolate + NADPH + H(+) = dTMP + (6S)-5,6,7,8-tetrahydrofolate + NADP(+) [RHEA:29043]
